# DNA replication - Oceanotoga sp. DSM 15011
KEGG pathway ocs03030
Organism: Oceanotoga sp. DSM 15011 (Prokaryotes > Bacteria > Thermotogota > Oceanotoga)
The steps and any description are KEGG's general ones. This genome's genes are matched to them by orthology.
Only part of this genome's gene assignments is listed here.
Class: Genetic Information Processing > Replication and repair

## Genes
* ligA (OF820_03055): NAD-dependent DNA ligase LigA [K01972; EC 6.5.1.2]
* dnaB (OF820_00070): replicative DNA helicase [K02314; EC 5.6.2.3]
* polA (OF820_04960): DNA polymerase I [K02335; EC 2.7.7.7]
* dnaX (OF820_01950): DNA polymerase III subunit gamma/tau [K02343; EC 2.7.7.7]
* OF820_13425: ribonuclease HII [K03470; EC 3.1.26.4]
* OF820_01230: PolC-type DNA polymerase III [K03763; EC 2.7.7.7]
